EMBL GEMs bacterium MS4, a genome-scale metabolic model of bacterium MS4: subsystems with one or two reactions
The model file names no subsystems; reactions are grouped by the subsystem or pathway that their identifiers have in BiGG, VMH, KEGG or MetaCyc, so a group may be only a fragment of its pathway.

- CoA + 3-Oxoadipyl-CoA → Acetyl-CoA + Succinyl-CoA in the cytosol. 3-oxoadipyl-CoA thiolase (EC 2.3.1.174), encoded by WP_038325664.1.
Subsystem: Benzoate degradation

- 4-Aminobutanal + H2O + NADP+ → 4-Aminobutanoate + 2 H+ + NADPH in the cytosol. 4-Aminobutyraldehyde:NAD+ oxidoreductase (EC 1.2.1.3), no gene assigned.
Subsystem: Urea cycle and metabolism of amino groups

- Crotonoyl-CoA + H+ + NADH → Butanoyl-CoA + NAD+ in the cytosol. Acyl-CoA dehydrogenase (butanoyl-CoA) (EC 1.3.99.2), encoded by WP_038324084.1 or WP_081928203.1.
- H+ + Trans-Hex-2-enoyl-CoA + NADH → Hexanoyl-CoA (n-C6:0CoA) + NAD+ in the cytosol. Acyl-CoA dehydrogenase (hexanoyl-CoA) (EC 1.3.1.44), encoded by WP_038324084.1 or WP_081928203.1.
Subsystem: Fatty Acid Degradation

- Acetyl phosphate + H2O → Acetate + H+ + Phosphate in the cytosol. Acylphosphatase (2) (EC 3.6.1.7), encoded by WP_038325705.1.
Subsystem: Pyruvate Met

- DAMP + DATP ⇌ 2 DADP in the cytosol. Adenylate kinase (d form), encoded by WP_038325913.1.
- ATP + H+ + Sulfate → Adenosine 5'-phosphosulfate + Diphosphate in the cytosol. Sulfate adenylyltransferase (EC 2.7.7.4), encoded by WP_038322470.1 and WP_081928160.1.
Subsystem: Nucleotides

- 5-amino-1-(5-phospho-D-ribosyl)imidazole + 2 H+ → 4-Amino-5-hydroxymethyl-2-methylpyrimidine + Glycolaldehyde + Phosphate in the cytosol. 4 amino 5 hydroxymethyl 2 methylpyrimidine synthetase, encoded by WP_038325217.1.
- H2O + Thiamin → 4-Amino-5-hydroxymethyl-2-methylpyrimidine + 4-Methyl-5-(2-hydroxyethyl)-thiazole + H+ in the cytosol. Thiaminase (EC 3.5.99.2), no gene assigned.
Subsystem: Thiamine metabolism

- 5-amino-1-(5-phospho-D-ribosyl)imidazole + CO2 ⇌ 5-amino-1-(5-phospho-D-ribosyl)imidazole-4-carboxylate + H+ in the cytosol. Phosphoribosylaminoimidazole carboxylase (EC 4.1.1.21), encoded by WP_038324277.1.
Subsystem: IMP Biosynthesis

- D-Glyceraldehyde + H+ + NADPH → Glycerol + NADP+ in the cytosol. Alcohol dehydrogenase  glycerol  NADP (EC 1.1.1.72), encoded by WP_038325519.1.
- ATP + Dihydroxyacetone → ADP + Dihydroxyacetone phosphate + H+ in the cytosol. Dihydroxyacetone kinase (EC 2.7.1.29), encoded by WP_038325968.1 or WP_081928188.1.
Subsystem: Glycerolipid metabolism

- H+ + NADH + Propanal ⇌ NAD+ + 1-Propanol in the cytosol. Alcohol dehydrogenase Propanal (EC 1.1.1.202), encoded by WP_038325417.1.
- CoA + NAD+ + Propanal ⇌ H+ + NADH + Propanoyl-CoA in the cytosol. Methylmalonate-semialdehyde dehydrogenase (propanol) (EC 1.2.1.87), encoded by WP_038325370.1 or WP_038325413.1 or WP_038325418.1.
Subsystem: 1 2 Propanediol Catabolism

- Chorismate + Ammonium → Anthranilate + H+ + H2O + Pyruvate in the cytosol. Anthranilate synthase 2 (EC 4.1.3.27), encoded by WP_038322494.1 and WP_038322495.1.
Subsystem: Phenylalanine, tyrosine and tryptophan biosynthesis

- Beta-Alanine + Pyruvate ⇌ L-Alanine + Malonate semialdehyde in the cytosol. B alanine pyruvate aminotransferase (EC 2.6.1.18), no gene assigned.
Subsystem: beta-Alanine metabolism

- Betaine aldehyde + H2O + NAD+ → Glycine betaine + 2 H+ + NADH in the cytosol. Betaine-aldehyde dehydrogenase (EC 1.2.1.8), encoded by WP_038325805.1.
Subsystem: Glycine, serine and threonine metabolism

- Betaine aldehyde + H2O + NADP+ → Glycine betaine + 2 H+ + NADPH in the cytosol. Betaine-aldehyde dehydrogenase (EC 1.2.1.8), encoded by WP_038325805.1.
Subsystem: Alternate Carbon and Nitrogen source, Amines and Polyamines Metabolism

- Phosphate + Cellobiose ⇌ D-Glucose 1-phosphate + D-Glucose in the cytosol. Cellobiose phosphorylase (EC 2.4.1.20), encoded by WP_038325201.1.
Subsystem: Cellulose Metabolism

- Choline + NAD+ → Betaine aldehyde + H+ + NADH in the cytosol. Choline dehydrogenase (EC 1.1.1.1), encoded by WP_038325668.1.
- D-Alanine + H2O + O2 → Hydrogen peroxide + Ammonium + Pyruvate in the cytosol. D amino acid oxidase (EC 1.4.3.3), encoded by WP_081928384.1.
Subsystem: Other Amino Acid Metabolism

- Choline + FAD → Betaine aldehyde + FADH2 in the cytosol. Choline dehydrogenase  FAD dependent (EC 1.1.99.1), encoded by WP_038322819.1.
Subsystem: Other function

- H+ + NADPH + O2 + Stearoyl-CoA (n-C18:0CoA) → 2 H2O + NADP+ + Octadecenoyl-CoA (n-C18:1CoA) in the cytosol. Stearoyl CoA desaturase  n C180CoA   n C181CoA (EC 1.14.19.1), no gene assigned.
- ATP + 9 CoA + 7 FAD + 8 H2O + 8 NAD+ + Octadecenoate (n-C18:1) → 9 Acetyl-CoA + AMP + 7 FADH2 + 8 H+ + 8 NADH + Diphosphate in the cytosol. FAO10, no gene assigned.
Subsystem: Fatty Acid Metabolism

- CoA + 2 H2O + 1,2-Dihydroxy-1,2-dihydrophenylacetyl-CoA → (3S)-3-Hydroxyadipyl-CoA + Acetyl-CoA + H+ + H2 in the cytosol. 1,2-Dihydroxy-1,2-dihydrophenylacetyl-CoA Hydratase/Isomerase/Ketothiolase complex, no gene assigned.
Subsystem: Phenylacetyl-CoA pathway

- Farnesyl diphosphate + 7 Isopentenyl diphosphate → 7 Diphosphate + All trans Decaprenyl diphosphate in the cytosol. Decaprenyl synthase (EC 2.5.1.91), encoded by WP_038324230.1.
- Isopentenyl diphosphate + All trans Decaprenyl diphosphate → Diphosphate + Undecaprenyl diphosphate in the cytosol. Undecaprenyl-diphosphate synthase, encoded by WP_038324230.1.
Subsystem: Polyprenyl Metabolism

- H2O + 2-Methylprop-2-enoyl-CoA → (S)-3-Hydroxyisobutyryl-CoA in the cytosol. 3-hydroxyacyl-CoA dehydratase (3-hydroxyisobutyryl-CoA) (mitochondria) (EC 4.2.1.17), no gene assigned.
Subsystem: Valine, leucine and isoleucine degradation

- Methanesulfonate + O2 + Flavin mononucleotide reduced → Formaldehyde + FMN + H+ + H2O + Sulfite in the cytosol. FmnRD dependent monooxygenase  methanesulfonate, no gene assigned.
Subsystem: Phosphate and sulfur

- Reduced FMN + O2 + Taurine → Aminoacetaldehyde + FMN + H+ + H2O + Sulfite in the cytosol. FMNH2 dependent monooxygenase, no gene assigned.
- H2O + 3'-Phosphoadenylyl sulfate → 2 H+ + Adenosine 3',5'-bisphosphate + Sulfate in the cytosol. PAPSSH (EC 3.6.2.2), no gene assigned.
Subsystem: Sulfur metabolism

- 3 H2O + Beta-1,3/1,4-glucan (Barley, n=4, Glc beta1->3,4 Glc) → 4 D-Glucose in the cytosol. Glucan hydrolysis by beta-1,4- and beta-1,3 glucosidase, encoded by WP_052010444.1.
- 5 H2O + Beta-1,3/1,4-glucan (Barley, n=6, Glc beta1->3,4 Glc) → 6 D-Glucose in the cytosol. Glucan hydrolysis by beta-1,4- and beta-1,3 glucosidase, encoded by WP_052010444.1.
Subsystem: Glucan Metabolism

- Glycolate + O2 → Glyoxylate + Hydrogen peroxide in the cytosol. Glycolate oxidase (EC 1.1.3.15), encoded by WP_038323703.1 or WP_038325340.1.
- Glycine + H2O + O2 → Glyoxylate + Hydrogen peroxide + Ammonium in the cytosol. Glycine oxidase (EC 1.4.3.19, 1.4.3.3), encoded by WP_081928384.1.
Subsystem: Glyoxylate and dicarboxylate metabolism

- 2 Reduced glutathione + Hydrogen peroxide → Oxidized glutathione + 2 H2O in the cytosol. Glutathione peridoxase (EC 1.11.1.9), encoded by WP_038325284.1.
Subsystem: Glutathione metabolism

- 2 H+ + NADH + Hydroxylamine → H2O + NAD+ + Ammonium in the cytosol. Hydroxylamine reductase (EC 1.7.99.1), encoded by WP_038325303.1.
Subsystem: Nitrite metabolism

- H2O + Laminaribiose → 2 D-Glucose in the cytosol. Laminaribiase, encoded by WP_052010444.1.
Subsystem: Laminarine Metabolism

- H+ + NADPH + 0.5 O2 → H2O + NADP+ in the cytosol. Mehler reaction (EC 1.6.3.2), encoded by WP_038325391.1 or WP_038325861.1.
Subsystem: Photosynthesis

- CoA + Malonate semialdehyde + NAD+ → Acetyl-CoA + CO2 + NADH in the cytosol. Methylmalonate-semialdehyde dehydrogenase (malonic semialdehyde) (EC 1.2.1.27), encoded by WP_038325370.1.
Subsystem: Inositol Metabolism

- CoA + NAD+ + (S)-Methylmalonate semialdehyde → CO2 + NADH + Propanoyl-CoA in the cytosol. (S)-Methylmalonate semialdehyde:NAD+ oxidoreductase (CoA-propanoylating) (EC 1.2.1.27), encoded by WP_038325370.1.
- ATP + Bicarbonate + Propanoyl-CoA → ADP + H+ + (S)-Methylmalonyl-CoA + Phosphate in the cytosol. Propionyl-CoA carboxylase (EC 6.4.1.3), encoded by WP_038324123.1.
Subsystem: Propanoate metabolism

- ATP + Deamino-NAD+ + L-Glutamine + H2O → AMP + L-Glutamate + H+ + NAD+ + Diphosphate in the cytosol. Nicotinate-mononucleotide adenylyltransferase (EC 6.3.5.1), encoded by WP_038322002.1.
- Phosphate + N Ribosylnicotinamide C11H15N2O5 ⇌ H+ + Nicotinamide + Alpha-D-Ribose 1-phosphate in the cytosol. Purine nucleoside phosphorylase (EC 2.4.2.1), no gene assigned.
Subsystem: NAD Metabolism

- H+ + Nicotinate + 5-Phospho-alpha-D-ribose 1-diphosphate → Nicotinate D-ribonucleotide + Diphosphate in the cytosol. NAPRTase (EC 2.4.2.11), encoded by WP_038325854.1.
Subsystem: Nicotinate and nicotinamide metabolism

- ATP + H2O → ADP + H+ + Phosphate in the cytosol. Nucleoside-triphosphatase (ATP) (EC 3.6.4.9), encoded by WP_038324503.1 or WP_038326099.1 or WP_042081952.1.
- ATP + H2O → ADP + H+ + Phosphate in the cytosol. ATP maintenance requirement (EC 3.6.1.15, 3.6.1.3, 3.6.1.5), spontaneous (no gene).
Subsystem: Biomass and maintenance functions

- 5 H+ + Nitrite + 2 Ferredoxin (reduced form 4:2) → H2O + 2 Ferredoxin (oxidized form 4:2) + Hydroxylamine in the cytosol. Nitrite Reductase (hydroxylamine forming), no gene assigned.
Subsystem: Nitrate Reduction Pathway

- H2 + O2 + Phenylacetyl-CoA → 1,2-Dihydroxy-1,2-dihydrophenylacetyl-CoA in the cytosol. Phenylacetyl-CoA oxygenase/reductase, no gene assigned.
Subsystem: Phenylalanine metabolism

- ATP + Diphosphate → ADP + Inorganic triphosphate in the cytosol. Polyphosphate kinase, encoded by WP_038322566.1 or WP_038324541.1.
- ATP + Phosphate → ADP + Diphosphate in the cytosol. Polyphosphate kinase, encoded by WP_038322566.1.
Subsystem: Respiration

- D-4'-Phosphopantothenate + ATP + L-Cysteine → N-((R)-4-Phosphopantothenoyl)-L-cysteine + AMP + H+ + Diphosphate in the cytosol. 4'-Phosphopantothenate:L-cysteine ligase (EC 6.3.2.5), encoded by WP_038322951.1.
Subsystem: CoA Biosynthesis

- ATP + 2-(Formamido)-N1-(5-phospho-D-ribosyl)acetamidine → ADP + 5-amino-1-(5-phospho-D-ribosyl)imidazole + H+ + Phosphate in the cytosol. Phosphoribosylaminoimidazole synthetase (EC 6.3.3.1), encoded by WP_038324275.1.
Subsystem: Nucleotides and nucleic acids

- O2 + Pyridoxine → Hydrogen peroxide + Pyridoxal in the cytosol. Pyridoxine oxidase (EC 1.4.3.5), encoded by WP_038324250.1.
Subsystem: Vitamin B6 metabolism

- H2O + Raffinose → D-Fructose + Melibiose in the cytosol. Raffinose hydrolyzing enzyme (EC 3.2.1.26), encoded by WP_038322515.1.
Subsystem: Raffinose Metabolism

- H2O + Raffinose → D-Fructose + Melibiose in the periplasm. Raffinose hydrolase (EC 3.2.1.26), encoded by WP_038322515.1.
Subsystem: Alternate Carbon source

- ATP + D-Ribulose → ADP + H+ + D-Ribulose 5-phosphate in the cytosol. RBK Dr (EC 2.7.1.16, 2.7.1.47), encoded by WP_038322460.1.
Subsystem: Pentose and glucuronate interconversions

- H+ [extracellular space] + D-Sorbitol [extracellular space] → H+ [cytosol] + D-Sorbitol [cytosol]. D sorbitol transport in via proton symport, no gene assigned.
Subsystem: Secondary transporters

- Fe2+ + Sirohydrochlorin 2 → 2 H+ + Siroheme in the cytosol. SHCHF2, encoded by WP_038326151.1.
Subsystem: Cofactor Metabolism

- H+ + NADPH + Succinyl-CoA ⇌ CoA + NADP+ + Succinic semialdehyde in the cytosol. Succinyl-coA reductase (NADPH) (EC 1.2.1.76), encoded by WP_038325805.1.
Subsystem: Oxidoreduction of electron transfer metabolites

- ATP [cytosol] + H2O [cytosol] + Sucrose [extracellular space] → ADP [cytosol] + H+ [cytosol] + Phosphate [cytosol] + Sucrose [cytosol]. Sucrose transport in via ABC transport, no gene assigned.
Subsystem: SUC transport

- L-Allo-threonine → Acetaldehyde + Glycine in the cytosol. L-allo-Threonine Aldolase (EC 4.1.2.5), encoded by WP_038323777.1.
- L-Threonine → Acetaldehyde + Glycine in the cytosol. Threonine aldolase (EC 4.1.2.5), encoded by WP_038323777.1 or WP_038324075.1.
Subsystem: Glycine, serine, alanine, and threonine metabolism

- ATP [cytosol] + H2O [cytosol] + L-Threonine [extracellular space] → ADP [cytosol] + H+ [cytosol] + Phosphate [cytosol] + L-Threonine [cytosol]. L-threonine transport via ABC system, encoded by WP_038323628.1 and WP_038323629.1 and WP_038323630.1 and WP_042081655.1 and WP_042081724.1.
Subsystem: ATP-driven transport

- DUMP + Reduced FMN + 5,10-Methylenetetrahydrofolate → DTMP + FMN + 5,6,7,8-Tetrahydrofolate in the cytosol. TMDSf (EC 2.1.1.45), no gene assigned.
Subsystem: Nucleotide interconversion

- 2-Oxoglutarate + L-Tryptophan ⇌ L-Glutamate + Indolepyruvate in the cytosol. Tryptophan transaminase (EC 2.6.1.27), encoded by WP_038323071.1 or WP_081928298.1.
Subsystem: Tryptophan metabolism

- H2O + UDP-N-acetyl-D-glucosamine → N-Acetyl-D-mannosamine + H+ + UDP in the cytosol. UDP-N-acetyl-D-glucosamine 2-epimerase (Hydrolysis) (EC 5.1.3.7), encoded by WP_038323586.1 or WP_081928371.1.
Subsystem: Aminosugar metabolism

- 2 H2O + Xylotriose ⇌ 3 D-Xylose in the cytosol. Exo-xylosidase, encoded by WP_052010444.1.
- H2O + Xylobiose ⇌ 2 D-Xylose in the cytosol. Exo-xylosidase, encoded by WP_052010444.1.
Subsystem: Xylan Metabolism